Organism: Pusillimonas noertemannii. Proteins placed by automatic annotation (unreviewed entries).

Member: apolipoprotein N-acyltransferase (EC 2.3.1.269). Genes: lnt (C7440_0785, A0A2U1CR62)
  N-terminal S-1,2-diacyl-sn-glyceryl-L-cysteinyl-[lipoprotein] + a glycerophospholipid = N-acyl-S-1,2-diacyl-sn-glyceryl-L-cysteinyl-[lipoprotein] + a 2-acyl-sn-glycero-3-phospholipid + H(+) [RHEA:48228]

Pathway: lipoprotein biosynthesis (N-acyl transfer) (protein modification) in Pusillimonas noertemannii.
